# Other glycan degradation - Etheostoma cragini (Arkansas darter)
KEGG pathway ecra00511
Organism: Etheostoma cragini (Arkansas darter) (Eukaryotes > Animals > Fishes > other Teleostei)
Projected from a reference pathway through KEGG orthologs, so not all of it need apply to this organism.
Class: Metabolism > Glycan biosynthesis and metabolism

## Genes
* neu1 (117956290): sialidase-1 isoform X1 [K01186; EC 3.2.1.18]
* man2c1 (117948537): alpha-mannosidase 2C1 [K01191; EC 3.2.1.24]
* manba (117936152): beta-mannosidase [K01192; EC 3.2.1.25]
* gba1 (117946723): lysosomal acid glucosylceramidase [K01201; EC 3.2.1.45]
* fuca2 (117935747): plasma alpha-L-fucosidase [K01206; EC 3.2.1.51]
* 117956587: tissue alpha-L-fucosidase-like [K01206; EC 3.2.1.51]
* 117957049: tissue alpha-L-fucosidase-like [K01206; EC 3.2.1.51]
* engase (117958581): cytosolic endo-beta-N-acetylglucosaminidase [K01227; EC 3.2.1.96]
* aga (117951975): N(4)-(beta-N-acetylglucosaminyl)-L-asparaginase [K01444; EC 3.5.1.26]
* glb1 (117955355): beta-galactosidase [K12309; EC 3.2.1.23]
* man2b1 (117961843): lysosomal alpha-mannosidase [K12311; EC 3.2.1.24]
* man2b2 (117934683): epididymis-specific alpha-mannosidase [K12312; EC 3.2.1.24]
* neu4 (117938352): sialidase-4 [K12357; EC 3.2.1.18]
* neu3.1 (117955039): sialidase-3.1 [K12357; EC 3.2.1.18]
* hexa (117949516): beta-hexosaminidase subunit alpha [K12373; EC 3.2.1.52]
* hexb (117959276): beta-hexosaminidase subunit beta isoform X1 [K12373; EC 3.2.1.52]
* hexd (117937397): hexosaminidase D [K14459; EC 3.2.1.52]
* gba2 (117962162): non-lysosomal glucosylceramidase [K17108; EC 3.2.1.45]
